# Coenzyme metabolism > iron-sulfur cluster assembly machinery > plastidial SUF system > transfer phase > redox-dependent regulator (BolA4)

Organism: Miscanthus sinensis
Source: MapMan bin assignment (PLAZA 5.0)

Genes assigned to this bin (1):
- Misin19G141500

Identifier: 7.11.1.2.5
Parent bin: Coenzyme metabolism > iron-sulfur cluster assembly machinery > plastidial SUF system > transfer phase
